Propanoate metabolism - Serinicoccus hydrothermalis
KEGG pathway serj00640
Organism: Serinicoccus hydrothermalis (Prokaryotes > Bacteria > Actinomycetota > Serinicoccus)
Genes are placed on KEGG's reference pathway by orthology. The organism may not use every step.
Class: Metabolism > Carbohydrate metabolism

## Reactions
  Propanoyl-CoA <=> Propenoyl-CoA. Propanoyl-CoA + Oxygen <=> Propenoyl-CoA + Hydrogen peroxide (R12356, EC 1.3.3.6). Catalysed by acyl-CoA oxidase: SGUI_2849.
  Propenoyl-CoA <=> 3-Hydroxypropionyl-CoA. 3-Hydroxypropionyl-CoA <=> Propenoyl-CoA + H2O (R03045, EC 4.2.1.17). Catalysed by enoyl-CoA hydratase: SGUI_1218; 3-hydroxyacyl-CoA dehydrogenase / enoyl-CoA hydratase / 3-hydroxybutyryl-CoA epimerase: SGUI_0783.
  Propanoyl-CoA => (S)-Methylmalonyl-CoA. ATP + Propanoyl-CoA + HCO3- <=> ADP + Orthophosphate + (S)-Methylmalonyl-CoA (R01859, EC 6.4.1.3). Catalysed by acetyl-CoA/propionyl-CoA/long-chain acyl-CoA carboxylase, biotin carboxylase, biotin carboxyl carrier protein: SGUI_3116; propionyl-CoA/long-chain acyl-CoA carboxylase carboxyl transferase subunit: SGUI_1050; acyl-CoA carboxylase epsilon subunit: SGUI_1051.
  Oxaloacetate + Propanoyl-CoA <=> 2-Methylcitrate. 2-Methylcitrate + CoA <=> Propanoyl-CoA + Oxaloacetate + H2O (R00931, EC 2.3.3.5). Catalysed by 2-methylcitrate synthase: SGUI_1802.
  2-Methylcitrate => (Z)-But-2-ene-1,2,3-tricarboxylate. 2-Methylcitrate <=> (Z)-But-2-ene-1,2,3-tricarboxylate + H2O (R04424, EC 4.2.1.79). Catalysed by 2-methylcitrate dehydratase: SGUI_1804.
  (Z)-But-2-ene-1,2,3-tricarboxylate <=> (2S,3R)-3-Hydroxybutane-1,2,3-tricarboxylate. (2S,3R)-3-Hydroxybutane-1,2,3-tricarboxylate <=> (Z)-But-2-ene-1,2,3-tricarboxylate + H2O (R04425, EC 4.2.1.99). Catalysed by aconitate hydratase A / 2-methylisocitrate dehydratase: SGUI_0584.
  (2S,3R)-3-Hydroxybutane-1,2,3-tricarboxylate <=> Succinate. (2S,3R)-3-Hydroxybutane-1,2,3-tricarboxylate <=> Pyruvate + Succinate (R00409, EC 4.1.3.30). Catalysed by isocitrate/methylisocitrate lyase: SGUI_3270; methylisocitrate lyase: SGUI_1803.
  Propanoyl-CoA <=> Propionyladenylate. Propionyladenylate + CoA <=> AMP + Propanoyl-CoA (R00926, EC 6.2.1.1, 6.2.1.17). Catalysed by acetyl-CoA synthetase: SGUI_2166, SGUI_2223; propionyl-CoA synthetase: SGUI_3296.
  Propionyladenylate <=> Propanoate. ATP + Propanoate <=> Diphosphate + Propionyladenylate (R01354, EC 6.2.1.1, 6.2.1.17). Catalysed by acetyl-CoA synthetase: SGUI_2166, SGUI_2223; propionyl-CoA synthetase: SGUI_3296.
  Propanoate <=> Propanoyl-CoA. ATP + Propanoate + CoA <=> ADP + Orthophosphate + Propanoyl-CoA (R00920, EC 6.2.1.13). Catalysed by acetate---CoA ligase (ADP-forming): SGUI_2662.
  Propanoyl phosphate <=> Propanoyl-CoA. Propanoyl-CoA + Orthophosphate <=> Propanoyl phosphate + CoA (R00921, EC 2.3.1.8). Catalysed by phosphate acetyltransferase: SGUI_0468.
  Thiamin diphosphate + 2-Oxobutanoate => 2-(alpha-Hydroxypropyl)thiamine diphosphate. 2-Oxobutanoate + Thiamin diphosphate <=> 2-(alpha-Hydroxypropyl)thiamine diphosphate + CO2 (R10996, EC 1.2.4.4). Catalysed by 2-oxoisovalerate dehydrogenase E1 component subunit alpha: SGUI_2366, SGUI_2454; 2-oxoisovalerate dehydrogenase E1 component subunit beta: SGUI_2365, SGUI_2455.
  2-(alpha-Hydroxypropyl)thiamine diphosphate + Enzyme N6-(lipoyl)lysine <=> Enzyme N6-(S-propyldihydrolipoyl)lysine + Thiamin diphosphate (R10997, EC 1.2.4.4). Catalysed by 2-oxoisovalerate dehydrogenase E1 component subunit alpha: SGUI_2366, SGUI_2454; 2-oxoisovalerate dehydrogenase E1 component subunit beta: SGUI_2365, SGUI_2455.
  Enzyme N6-(S-propyldihydrolipoyl)lysine => Enzyme N6-(dihydrolipoyl)lysine + Propanoyl-CoA. Propanoyl-CoA + Enzyme N6-(dihydrolipoyl)lysine <=> CoA + Enzyme N6-(S-propyldihydrolipoyl)lysine (R10998, EC 2.3.1.168). Catalysed by 2-oxoisovalerate dehydrogenase E2 component (dihydrolipoyl transacylase): SGUI_2364, SGUI_2456.
  Enzyme N6-(dihydrolipoyl)lysine => Enzyme N6-(lipoyl)lysine. Enzyme N6-(dihydrolipoyl)lysine + NAD+ <=> Enzyme N6-(lipoyl)lysine + NADH + H+ (R07618, EC 1.8.1.4). Catalysed by dihydrolipoyl dehydrogenase: SGUI_2549.
  Propanoate <=> Propanoyl phosphate. ATP + Propanoate <=> ADP + Propanoyl phosphate (R01353, EC 2.7.2.1). Catalysed by acetate kinase: SGUI_0469.
  beta-Alanine <=> 3-Oxopropanoate. beta-Alanine + 2-Oxoglutarate <=> 3-Oxopropanoate + L-Glutamate (R00908, EC 2.6.1.19). Catalysed by 4-aminobutyrate aminotransferase: SGUI_0409, SGUI_0860.
  Acetyl-CoA => Malonyl-CoA. ATP + Acetyl-CoA + HCO3- <=> ADP + Orthophosphate + Malonyl-CoA (R00742, EC 6.4.1.2). Catalysed by acetyl-CoA/propionyl-CoA/long-chain acyl-CoA carboxylase, biotin carboxylase, biotin carboxyl carrier protein: SGUI_3116.
  Succinate <=> Succinyl-CoA. ATP + Succinate + CoA <=> ADP + Orthophosphate + Succinyl-CoA (R00405, EC 6.2.1.5). Catalysed by succinyl-CoA synthetase alpha subunit: SGUI_3073; succinyl-CoA synthetase beta subunit: SGUI_3072.

## Modules complete in this genome
  Methylcitrate cycle (M00982)
